RNA polymerase in Limnohabitans 63ED37-2

Genome GCF_001412535.1 (Betaproteobacteria); 8 of 16 orthologous groups present.

- RpoA, DNA-directed RNA polymerase, alpha subunit/40 kD subunit (COG0202): L63ED372_RS15385 (WP_062407213.1, 330 aa)
- RpoB, DNA-directed RNA polymerase, beta subunit/140 kD subunit (COG0085): L63ED372_RS15520 (WP_062407246.1, 1374 aa)
- RpoC, DNA-directed RNA polymerase, beta' subunit/160 kD subunit (COG0086): L63ED372_RS15525 (WP_062407247.1, 1404 aa)
- RpoD, DNA-directed RNA polymerase, sigma subunit (sigma70/sigma32) (COG0568): L63ED372_RS05890 (WP_062407714.1, 752 aa), L63ED372_RS12015 (WP_062406159.1, 310 aa)
- RpoE, DNA-directed RNA polymerase specialized sigma subunit, sigma24 family (COG1595): L63ED372_RS09640 (WP_062405658.1, 177 aa), L63ED372_RS09660 (WP_008904230.1, 167 aa), L63ED372_RS09935 (WP_062405760.1, 188 aa), L63ED372_RS15185 (WP_231624507.1, 186 aa)
- RpoN, DNA-directed RNA polymerase specialized sigma subunit, sigma54 homolog (COG1508): L63ED372_RS00345 (WP_062401704.1, 513 aa)
- RpoZ, DNA-directed RNA polymerase, subunit K/omega (COG1758): L63ED372_RS02030 (WP_062402588.1, 66 aa)
- FliA, DNA-directed RNA polymerase specialized sigma subunit (COG1191): L63ED372_RS05065 (WP_231624566.1, 212 aa)
Not found in this genome: RpoE (COG3343), RpoEps (COG5503), RpoF (COG1460), RPB5 (COG2012), RPB7 (COG1095), RPB9 (COG1594), RPB11 (COG1761), RPC10 (COG1996)
